Galactose metabolism in Lactobacillus ruminis ERR2221165
Subsystem of AGORA2 Lactobacillus ruminis ERR2221165, a genome-scale metabolic model of Lactobacillus ruminis ERR2221165, version 2.01. It holds 9 reactions and 10 genes.
Reactions are grouped by the subsystem they have in other AGORA2 strains.

1. 6-phospho-beta-galactosidase (6PGALSZ2i), EC 3.2.1.85
   Water + Lactose 6-phosphate <=> 6-Phospho-D-galactose + beta D-glucose  (cytoplasm)
   Genes: ERR2221165.contigs.RAST.CDS.860
   MetaNetX MNXR59466

2. galactose-6-phosphate isomerase (GAL6PI), EC 5.3.1.26
   6-Phospho-D-galactose <=> D-Tagatose 6-phosphate  (cytoplasm)
   Genes: ERR2221165.contigs.RAST.CDS.850 or ERR2221165.contigs.RAST.CDS.849
   MetaNetX MNXR55526

3. b-galactosidase (LACZ), EC 3.2.1.23
   Water + Lactose => D-Galactose + D-glucose  (cytoplasm)
   Genes: ERR2221165.contigs.RAST.CDS.1191 or ERR2221165.contigs.RAST.CDS.2277
   MetaNetX MNXR93705

4. Galactokinase (GALK), EC 2.7.1.6
   ATP + D-Galactose => ADP + D-galactopyranose 1-phosphate + proton  (cytoplasm)
   Genes: ERR2221165.contigs.RAST.CDS.173
   MetaNetX MNXR32659

5. Galactose-1-Phosphate Uridylyltransferase (GALT), EC 2.7.7.10, 2.7.7.64
   D-galactopyranose 1-phosphate + proton + UTP <=> Diphosphate + UDP-D-galactose(2-)  (cytoplasm)
   Genes: ERR2221165.contigs.RAST.CDS.172
   Rhea 14212; KEGG R00502; MetaNetX MNXR100014

6. UDPglucose 4-Epimerase (UDPG4E), EC 5.1.3.2
   UDPglucose <=> UDP-D-galactose(2-)  (cytoplasm)
   Genes: ERR2221165.contigs.RAST.CDS.417
   KEGG R00291; MetaNetX MNXR105057

7. UDPglucose-Hexose-1-Phosphate Uridylyltransferase (UGLT), EC 2.7.7.12
   D-galactopyranose 1-phosphate + UDPglucose <=> D-Glucose 1-phosphate + UDP-D-galactose(2-)  (cytoplasm)
   KEGG R00955; MetaNetX MNXR105090

8. UTP-Glucose-1-Phosphate Uridylyltransferase (GALU), EC 2.7.7.9
   D-Glucose 1-phosphate + proton + UTP <=> Diphosphate + UDPglucose  (cytoplasm)
   Genes: ERR2221165.contigs.RAST.CDS.1769
   MetaNetX MNXR69105

9. Tagatose-bisphosphate aldolase (TGBPA), EC 4.1.2.40
   D-Tagatose 1,6-biphosphate <=> Dihydroxyacetone phosphate + Glyceraldehyde 3-phosphate  (cytoplasm)
   Genes: ERR2221165.contigs.RAST.CDS.848
   MetaNetX MNXR51075

Genes: ERR2221165.contigs.RAST.CDS.860, ERR2221165.contigs.RAST.CDS.850, ERR2221165.contigs.RAST.CDS.849, ERR2221165.contigs.RAST.CDS.173, ERR2221165.contigs.RAST.CDS.172, ERR2221165.contigs.RAST.CDS.1769, ERR2221165.contigs.RAST.CDS.1191, ERR2221165.contigs.RAST.CDS.2277, ERR2221165.contigs.RAST.CDS.848, ERR2221165.contigs.RAST.CDS.417